A KEGG organism pathway
Organism: Chlorocebus sabaeus (green monkey) (Eukaryotes > Animals > Mammals > Primates)
Genes are placed on KEGG's reference pathway by orthology. The organism may not use every step.

[Interactions and regulation (reference wiring, genes placed by orthology)]
TLR4 indirectly activates TICAM1.
TICAM1 indirectly induces expression of IFNB1, CCL5 and 103242710 [CCL2].
IFNG activates IFNGR1/IFNGR2.
IFNGR1/IFNGR2 indirectly activates NOS2/103242598 [NOS2].
The complex of TLR6 + TLR2 activates MYD88.
MYD88 activates IRAK1/IRAK4.
MYD88 indirectly activates NOS2/103242598 [NOS2].
IRAK1/IRAK4 activates TRAF6.
TRAF6 indirectly activates MAP2K4 and IKBKG/CHUK/IKBKB.
TRAF6 indirectly activates MAPK1/MAPK3 and MAPK13 group (MAPK13, MAPK14, MAPK11, MAPK12) by phosphorylation.
MAP2K4 activates MAPK8/MAPK10/MAPK9 by phosphorylation.
MAPK8/MAPK10/MAPK9 activates FOS/JUN by phosphorylation.
FOS/JUN induces expression of IFNB1, CCL5, 103242710 [CCL2], IL12A/IL12B, IL6, CXCL8 and CCL3/103247784 [CCL3].
MAPK13 group activates FOS/JUN.
MAPK13 group indirectly activates PPP2R1A group (PPP2R1A, PPP2R1B, PPP2R2A, PPP2R2D, PPP2R2B, PPP2R2C, PPP2CB, PPP2CA).
PPP2R1A group inhibits IRAK1/IRAK4 by dephosphorylation.
MAPK1/MAPK3 activates FOS/JUN.
IKBKG/CHUK/IKBKB phosphorylates NFKBIA.
NFKBIA dissociates from NFKB1/RELA.
NFKB1/RELA activates PPP2R1A group.
NFKB1/RELA induces expression of IL1B.
TNFRSF1A indirectly activates NOS2/103242598 [NOS2].
103227720 [TLR9] activates MYD88.
CALR inhibits C1QA/C1QB/C1QC.
IL10 indirectly inhibits NOS2/103242598 [NOS2].
TGFB1/TGFB2/TGFB3 indirectly inhibits NOS2/103242598 [NOS2].
103243232 [ACE]/103243233 [ACE] inhibits KNG1.
KNG1 activates BDKRB2.
BDKRB2 activates GNAQ group (GNAQ, GNA11, GNA14, GNA15).
GNAQ group indirectly activates PLCB3 group (PLCB3, PLCB2, PLCB4, PLCB1).
GNAI3 group (GNAI3, GNAI1, GNAI2, GNAO1) indirectly activates PLCB3 group.
GNAS/GNAL/103243499 [GNAS] indirectly activates ADCY1.
PIK3R1 group (PIK3R1, PIK3R3, PIK3R2, PIK3CA, PIK3CD, PIK3CB) activates AKT1/AKT3/AKT2 via Phosphatidylinositol-3,4,5-trisphosphate.
FASLG activates FAS.
FAS activates FADD.
FADD activates CASP8.
FADD binds CFLAR.
CFLAR inhibits CASP8.
The complex of TGFBR1 + TGFBR2 activates SMAD2 by phosphorylation.
SMAD2 induces expression of SERPINE1.
TNFRSF1A indirectly activates FADD.
FAS indirectly activates CASP8.
CASP8 indirectly activates NFKBIA.
NFKB1/RELA induces expression of IL2.
The complex of 103227080 [TRBV]/103227095 [TRBV] + CD3D group (CD3D, CD3E, CD3G, CD247) indirectly activates CASP8.

[Genes]
PIK3CA (103221212): phosphatidylinositol-4,5-bisphosphate 3-kinase catalytic subunit alpha [K00922; EC 2.7.1.153]
PIK3CD (103225637): phosphatidylinositol-4,5-bisphosphate 3-kinase catalytic subunit delta [K00922; EC 2.7.1.153]
PIK3CB (103241599): phosphatidylinositol-4,5-bisphosphate 3-kinase catalytic subunit beta [K00922; EC 2.7.1.153]
103243232: angiotensin-converting enzyme [K01283; EC 3.4.15.1]
103243233: angiotensin-converting enzyme-like [K01283; EC 3.4.15.1]
FADD (103245758): Fas associated via death domain [K02373]
NFKB1 (103236047): nuclear factor kappa [K02580]
PIK3R1 (103222594): phosphoinositide-3-kinase regulatory subunit 1 [K02649]
PIK3R3 (103224900): phosphoinositide-3-kinase regulatory subunit 3 [K02649]
PIK3R2 (103234391): phosphoinositide-3-kinase regulatory subunit 2 [K02649]
TNFRSF1A (103218446): TNF receptor superfamily member 1A [K03158]
TRAF6 (103237554): TNF receptor associated factor 6 [K03175; EC 2.3.2.27]
PPP2R1A (103235167): protein phosphatase 2 scaffold subunit Aalpha [K03456]
PPP2R1B (103248442): protein phosphatase 2 scaffold subunit Abeta [K03456]
KNG1 (103241872): kininogen 1 [K03898]
BDKRB2 (103229642): bradykinin receptor B2 [K03916]
SERPINE1 (103246698): serpin family E member 1 [K03982]
C1QA (103225410): complement C1q A chain [K03986]
C1QB (103225408): complement C1q B chain [K03987]
C1QC (103225409): complement C1q C chain [K03988]
C3 (103234342): complement C3 [K03990]
PPP2R2A (103215510): protein phosphatase 2 regulatory subunit Balpha [K04354]
PPP2R2D (103216725): protein phosphatase 2 regulatory subunit Bdelta [K04354]
PPP2R2B (103244749): protein phosphatase 2 regulatory subunit Bbeta [K04354]
PPP2R2C (103246406): protein phosphatase 2 regulatory subunit Bgamma [K04354]
MAPK1 (103222941): mitogen-activated protein kinase 1 [K04371; EC 2.7.11.24]
MAPK3 (103230532): mitogen-activated protein kinase 3 [K04371; EC 2.7.11.24]
FOS (103229352): Fos proto-oncogene, AP-1 transcription factor subunit [K04379]
PPP2CB (103215586): protein phosphatase 2 catalytic subunit beta [K04382; EC 3.1.3.16]
PPP2CA (103244545): protein phosphatase 2 catalytic subunit alpha [K04382; EC 3.1.3.16]
TGFBR2 (103241808): transforming growth factor beta receptor 2 [K04388; EC 2.7.11.30]
FASLG (103230577): Fas ligand [K04389]
FAS (103216224): Fas cell surface death receptor [K04390]
CASP8 (103217637): caspase 8 [K04398; EC 3.4.22.61]
MAP2K4 (103242403): mitogen-activated protein kinase kinase 4 [K04430; EC 2.7.12.2]
MAPK8 (103215844): mitogen-activated protein kinase 8 [K04440; EC 2.7.11.24]
MAPK10 (103235918): mitogen-activated protein kinase 10 [K04440; EC 2.7.11.24]
MAPK9 (103245120): mitogen-activated protein kinase 9 [K04440; EC 2.7.11.24]
MAPK13 (103221595): mitogen-activated protein kinase 13 [K04441; EC 2.7.11.24]
MAPK14 (103221596): mitogen-activated protein kinase 14 [K04441; EC 2.7.11.24]
MAPK11 (103223551): mitogen-activated protein kinase 11 [K04441; EC 2.7.11.24]
MAPK12 (103223553): mitogen-activated protein kinase 12 [K04441; EC 2.7.11.24]
JUN (103224726): Jun proto-oncogene, AP-1 transcription factor subunit [K04448]
AKT1 (103229784): AKT serine/threonine kinase 1 [K04456; EC 2.7.11.1]
AKT3 (103230869): AKT serine/threonine kinase 3 [K04456; EC 2.7.11.1]
AKT2 (103234702): AKT serine/threonine kinase 2 [K04456; EC 2.7.11.1]
CHUK (103216382): conserved helix-loop-helix ubiquitous kinase [K04467; EC 2.7.11.10]
SMAD2 (103222457): SMAD family member 2 [K04500]
IL1B (103241278): interleukin 1 beta [K04519]
GNAO1 (103233012): G protein subunit alpha o1 [K04534]
GNAI3 (103224284): G protein subunit alpha i3 [K04630]
GNAI1 (103226652): G protein subunit alpha i1 [K04630]
GNAI2 (103227664): G protein subunit alpha i2 [K04630]
103243499: neuroendocrine secretory protein 55 [K04632]
GNAS (103243509): GNAS complex locus [K04632]
GNAL (103222785): G protein subunit alpha L [K04633]
GNAQ (103219624): G protein subunit alpha q [K04634]
GNA11 (103233670): G protein subunit alpha 11 [K04635]
GNA14 (103219621): G protein subunit alpha 14 [K04636]
GNA15 (103233671): G protein subunit alpha 15 [K04637]
TGFBR1 (103219139): transforming growth factor beta receptor 1 [K04674; EC 2.7.11.30]
IFNG (103238673): interferon gamma [K04687]
CFLAR (103217632): CASP8 and FADD like apoptosis regulator [K04724]
MYD88 (103221064): myeloid differentiation primary response 88 [K04729]
IRAK1 (103232815): interleukin 1 receptor associated kinase 1 [K04730; EC 2.7.11.1]
IRAK4 (103238180): interleukin 1 receptor associated kinase 4 [K04733; EC 2.7.11.1]
NFKBIA (103228823): NFKB inhibitor alpha [K04734]
RELA (103227364): RELA proto-oncogene, NF-kB subunit [K04735]
IFNGR1 (103240303): interferon gamma receptor 1 [K05132]
IFNGR2 (103216867): interferon gamma receptor 2 [K05133]
IL6 (103226390): interleukin 6 [K05405]
IL12A (103241402): interleukin 12A [K05406]
CCL3 (103242767): C-C motif chemokine ligand 3 [K05408]
103247784: C-C motif chemokine 3-like 1 [K05408]
IFNB1 (103219383): interferon beta 1 [K05415]
IL12B (103244892): interleukin 12B [K05425]
IL2 (103236209): interleukin 2 [K05429]
IL10 (103230190): interleukin 10 [K05443]
TICAM1 (103233731): toll like receptor adaptor molecule 1 [K05842]
PLCB3 (103233299): phospholipase [K05858; EC 3.1.4.11]
PLCB2 (103245842): phospholipase [K05858; EC 3.1.4.11]
PLCB4 (103246591): phospholipase [K05858; EC 3.1.4.11]
PLCB1 (103246657): phospholipase [K05858; EC 3.1.4.11]
CD3D (103248585): CD3d molecule [K06450]
CD3E (103248584): CD3e molecule [K06451]
CD3G (103248587): CD3g molecule [K06452]
CD247 (103230656): CD247 molecule [K06453]
IKBKB (103215686): inhibitor of nuclear factor kappa [K07209; EC 2.7.11.10]
IKBKG (103232832): inhibitor of nuclear factor kappa [K07210]
ADCY1 (103226115): adenylate cyclase 1 [K08041; EC 4.6.1.1]
CALR (103234003): calreticulin [K08057]
CXCL8 (103235786): C-X-C motif chemokine ligand 8 [K10030]
TLR2 (103236415): toll-like receptor 2 [K10159]
TLR4 (103218937): toll like receptor 4 [K10160]
103227720: toll-like receptor 9 [K10161]
TLR6 (103246211): toll like receptor 6 [K10169]
103227080: uncharacterized LOC103227080 [K10785]
103227095: uncharacterized LOC103227095 [K10785]
CCL5 (103242750): C-C motif chemokine ligand 5 [K12499]
103242598: nitric oxide synthase [K13241; EC 1.14.13.39]
NOS2 (103242600): nitric oxide synthase 2 [K13241; EC 1.14.13.39]
TGFB1 (103234729): transforming growth factor beta 1 [K13375]
TGFB2 (103230082): transforming growth factor beta 2 [K13376]
TGFB3 (103229367): transforming growth factor beta 3 [K13377]
103242710: C-C motif chemokine 2 [K14624]

Name of this pathway: Chagas disease - Chlorocebus sabaeus (green monkey)
KEGG pathway csab05142
Class: Human Diseases > Infectious disease: parasitic
